# Phosphotransferase system (PTS) - Shigella sp. PAMC 28760
KEGG pathway shq02060
Organism: Shigella sp. PAMC 28760 (Prokaryotes > Bacteria > Enterobacteria > Shigella)
Derived from the reference map by orthology, which does not show that the pathway is active here.
Class: Environmental Information Processing > Membrane transport

The phosphoenolpyruvate (PEP)-dependent phosphotransferase system (PTS) is a major mechanism used by bacteria for uptake of carbohydrates, particularly hexoses, hexitols, and disaccharides, where the source of energy is from PEP. The PTS consists of two general components, enzyme I (EI) and histidine phosphocarrier protein (HPr), and of membrane-bound sugar specific permeases (enzymes II). Each enzyme II (EII) complex consists of one or two hydrophobic integral membrane domains (domains C and D) and two hydrophilic domains (domains A and B). EII complexes may exist as distinct proteins or as a single multidomain protein. The PTS catalyzes the uptake of carbohydrates and their conversion into their respective phosphoesters during transport. There are four successive phosphoryl transfers in the PTS. Initial autophosphorylation of EI, using PEP as a substrate, is followed by transfer of the phosphoryl group from EI to HPr. EIIA catalyzes the self-phosphoryl transfer from HPr after which the phosphoryl group is transferred to histidine or cysteine residues of EIIB. The sugar is transported through the membrane-bound EIIC and is phosphorylated by the appropriate sugar-specific EIIB.

Interactions and regulation (reference wiring, genes placed by orthology):
A0259_15820 [ptsI] activates A0259_15815 [ptsH] by phosphorylation.
A0259_15815 [ptsH] activates the complex of A0259_15825 [crr] + A0259_09645 [ptsG], A0259_07065 [nagE], the complex of A0259_12130 [malX] + A0259_15825 [crr], A0259_00075 [bglF], the complex of A0259_17170 [ascF] + A0259_15825 [crr], the complex of A0259_02850 [treB] + A0259_15825 [crr], the complex of murP + A0259_15825 [crr], the complex of A0259_12740 [celB] + A0259_12745 [celA] + A0259_12735 [celC], cmtB/A0259_18225 [mtlA]/A0259_21850 [mtlA], A0259_07360 [mngA], the complex of A0259_13190 [manZ] + A0259_13185 [manY] + A0259_13180 [manX], the complex of A0259_19400 [agaV] + A0259_19410 [agaE] + A0259_19405 [agaW] + A0259_19415 [agaF], the complex of A0259_19435 [agaB] + A0259_19415 [agaF] + A0259_19445 [agaD] + A0259_19440 [agaC], the complex of srlE + A0259_17115 [srlB] + srlA, the complex of A0259_03185 [gatB]/A0259_14280 [gatB] + A0259_03180 [gatC]/A0259_14275 [gatC] + A0259_03170 [gatA]/A0259_14285 [gatA] and the complex of A0259_02605 [ulaA] + A0259_02615 [ulaC] + A0259_02610 [ulaB] by phosphorylation.
The complex of A0259_15825 [crr] + A0259_09645 [ptsG] is linked to D-Glucose 6-phosphate (relation type not given).
The complex of A0259_13190 [manZ] + A0259_13185 [manY] + A0259_13180 [manX] is linked to D-Mannose 6-phosphate (relation type not given).
A0259_07065 [nagE] is linked to N-Acetyl-D-glucosamine 6-phosphate (relation type not given).
The complex of A0259_12130 [malX] + A0259_15825 [crr] is linked to Maltose 6'-phosphate/D-Glucose 6-phosphate (relation type not given).
A0259_00075 [bglF] is linked to Arbutin 6-phosphate/Salicin 6-phosphate (relation type not given).
The complex of A0259_17170 [ascF] + A0259_15825 [crr] is linked to Arbutin 6-phosphate/Salicin 6-phosphate/6-Phospho-beta-D-glucosyl-(1,4)-D-glucose (relation type not given).
The complex of A0259_19435 [agaB] + A0259_19415 [agaF] + A0259_19445 [agaD] + A0259_19440 [agaC] is linked to D-Galactosamine 6-phosphate (relation type not given).
The complex of A0259_19400 [agaV] + A0259_19410 [agaE] + A0259_19405 [agaW] + A0259_19415 [agaF] is linked to N-Acetyl-D-galactosamine 6-phosphate (relation type not given).
The complex of murP + A0259_15825 [crr] is linked to N-Acetylmuramic acid 6-phosphate (relation type not given).
The complex of A0259_02850 [treB] + A0259_15825 [crr] is linked to alpha,alpha'-Trehalose 6-phosphate (relation type not given).
The complex of A0259_03185 [gatB]/A0259_14280 [gatB] + A0259_03180 [gatC]/A0259_14275 [gatC] + A0259_03170 [gatA]/A0259_14285 [gatA] is linked to Galactitol 1-phosphate (relation type not given).
The complex of srlE + A0259_17115 [srlB] + srlA is linked to Sorbitol 6-phosphate (relation type not given).
A0259_07360 [mngA] is linked to 2-O-(6-Phospho-alpha-mannosyl)-D-glycerate (relation type not given).
cmtB/A0259_18225 [mtlA]/A0259_21850 [mtlA] is linked to D-Mannitol 1-phosphate (relation type not given).
The complex of A0259_02605 [ulaA] + A0259_02615 [ulaC] + A0259_02610 [ulaB] is linked to L-Ascorbate 6-phosphate (relation type not given).
The complex of A0259_12740 [celB] + A0259_12745 [celA] + A0259_12735 [celC] is linked to N,N'-Diacetylchitobiose 6'-phosphate/6-Phospho-beta-D-glucosyl-(1,4)-D-glucose (relation type not given).
A0259_15820 [ptsI] activates A0259_14665 [fruB]/A0259_15815 [ptsH] by phosphorylation.
A0259_14665 [fruB]/A0259_15815 [ptsH] activates A0259_14655 [fruA] by phosphorylation.
D-Glucose is linked to the complex of A0259_15825 [crr] + A0259_09645 [ptsG] (relation type not given).
D-Mannose is linked to the complex of A0259_13190 [manZ] + A0259_13185 [manY] + A0259_13180 [manX] (relation type not given).
fruK is linked to beta-D-Fructose 1,6-bisphosphate (relation type not given).
N-Acetyl-D-glucosamine is linked to A0259_07065 [nagE] (relation type not given).
Maltose/D-Glucose is linked to the complex of A0259_12130 [malX] + A0259_15825 [crr] (relation type not given).
A0259_17750 [ptsP] activates A0259_19780 [ptsO] by phosphorylation.
A0259_19780 [ptsO] activates A0259_19770 [ptsN] by phosphorylation.
Arbutin/Salicin is linked to A0259_00075 [bglF] (relation type not given).
Arbutin/Salicin/Cellobiose is linked to the complex of A0259_17170 [ascF] + A0259_15825 [crr] (relation type not given).
N-Acetyl-D-galactosamine is linked to the complex of A0259_19400 [agaV] + A0259_19410 [agaE] + A0259_19405 [agaW] + A0259_19415 [agaF] (relation type not given).
D-Galactosamine is linked to the complex of A0259_19435 [agaB] + A0259_19415 [agaF] + A0259_19445 [agaD] + A0259_19440 [agaC] (relation type not given).
Nitrogen is linked to A0259_19770 [ptsN] (relation type not given).
alpha,alpha-Trehalose is linked to the complex of A0259_02850 [treB] + A0259_15825 [crr] (relation type not given).
N-Acetylmuramate is linked to the complex of murP + A0259_15825 [crr] (relation type not given).
D-Sorbitol is linked to the complex of srlE + A0259_17115 [srlB] + srlA (relation type not given).
Galactitol is linked to the complex of A0259_03185 [gatB]/A0259_14280 [gatB] + A0259_03180 [gatC]/A0259_14275 [gatC] + A0259_03170 [gatA]/A0259_14285 [gatA] (relation type not given).
Mannitol is linked to cmtB/A0259_18225 [mtlA]/A0259_21850 [mtlA] (relation type not given).
2-O-(alpha-D-Mannosyl)-D-glycerate is linked to A0259_07360 [mngA] (relation type not given).
Ascorbate is linked to the complex of A0259_02605 [ulaA] + A0259_02615 [ulaC] + A0259_02610 [ulaB] (relation type not given).
Cellobiose/Chitobiose is linked to the complex of A0259_12740 [celB] + A0259_12745 [celA] + A0259_12735 [celC] (relation type not given).

Genes:
A0259_15820: phosphoenolpyruvate--protein phosphotransferase [K08483; EC 2.7.3.9]
A0259_15815: PTS sugar transporter [K02784]
A0259_15825: PTS glucose transporter subunit IIA [K02777; EC 2.7.1.-]
A0259_09645: PTS glucose-specific subunit IIBC [K02779; EC 2.7.1.199]
A0259_07065: PTS N-acetyl glucosamine transporter subunit IIABC [K02804; EC 2.7.1.193]
A0259_12130: PTS sugar transporter subunit IIBC [K02791; EC 2.7.1.199, 2.7.1.208]
A0259_00075: PTS beta-glucoside transporter subunit IIABC [K02757; EC 2.7.1.-]
A0259_17170: PTS cellobiose transporter subunit IIBC [K02753; EC 2.7.1.-]
A0259_22400: PTS alpha-glucoside transporter subunit IICB [K02750; EC 2.7.1.208, 2.7.1.-]
A0259_02850: PTS trehalose transporter subunit IIBC [K02819; EC 2.7.1.201]
murP (A0259_15885): PTS N-acetylmuramic acid transporter subunit IIBC [K11192; EC 2.7.1.192]
cmtB (A0259_18230): PTS mannitol transporter subunit IIA [K02798; EC 2.7.1.197]
A0259_18225: PTS mannitol transporter subunit IIBC [K02800; EC 2.7.1.197]
A0259_21850: PTS mannitol transporter subunit IIABC [K02800; EC 2.7.1.197]
A0259_07360: PTS 2-O-a-mannosyl-D-glycerate transporter subunit IIABC [K11200; EC 2.7.1.195]
A0259_12735: PTS N N'-diacetylchitobiose transporter subunit IIA [K02759; EC 2.7.1.196, 2.7.1.205]
A0259_12745: PTS sugar transporter subunit IIB [K02760; EC 2.7.1.196, 2.7.1.205]
A0259_12740: PTS N N'-diacetylchitobiose transporter subunit IIC [K02761]
A0259_13180: PTS mannose transporter subunit EIIAB [K02794; EC 2.7.1.191]
A0259_13185: PTS mannose/fructose/sorbose transporter subunit IIC [K02795]
A0259_13190: PTS mannose transporter subunit IID [K02796]
A0259_19415: PTS N-acetylgalactosamine transporter subunit IIA [K02744; EC 2.7.1.-]
A0259_19400: PTS N-acetylgalactosamine transporter subunit IIB [K02745; EC 2.7.1.-]
A0259_19405: PTS N-acetylgalactosamine transporter subunit IIC [K02746]
A0259_19410: PTS N-acetylgalactosamine transporter subunit IID [K02747]
A0259_19435: PTS N-acetylgalactosamine transporter subunit IIB [K10984; EC 2.7.1.-]
A0259_19440: PTS N-acetylgalactosamine transporter subunit IIC [K10985]
A0259_19445: PTS N-acetylgalactosamine transporter subunit IID [K10986]
A0259_17115: PTS glucitol/sorbitol transporter subunit IIA [K02781; EC 2.7.1.198]
srlE (A0259_17110): PTS glucitol/sorbitol transporter subunit IIB [K02782; EC 2.7.1.198]
srlA (A0259_17105): PTS glucitol/sorbitol transporter subunit IIC [K02783]
A0259_03170: PTS sugar transporter subunit IIA [K02773; EC 2.7.1.200]
A0259_14285: PTS galactitol transporter subunit IIA [K02773; EC 2.7.1.200]
A0259_03185: PTS sugar transporter subunit IIB [K02774; EC 2.7.1.200]
A0259_14280: PTS galactitol transporter subunit IIB [K02774; EC 2.7.1.200]
A0259_03180: permease [K02775]
A0259_14275: PTS galactitol transporter subunit IIC [K02775]
A0259_02615: PTS ascorbate-specific transporter subunit IIA [K02821; EC 2.7.1.194]
A0259_02610: PTS L-ascorbate transporter subunit IIB [K02822; EC 2.7.1.194]
A0259_02605: PTS ascorbate transporter subunit IIC [K03475]
A0259_14665: bifunctional PTS fructose transporter subunit IIA/HPr protein [K11183; EC 2.7.1.202]
A0259_14655: PTS fructose transporter subunit EIIBC [K02770; EC 2.7.1.202]
fruK (A0259_14660): 1-phosphofructokinase [K00882; EC 2.7.1.56]
A0259_17750: phosphoenolpyruvate--protein phosphotransferase PtsP [K08484; EC 2.7.3.9]
A0259_19780: phosphohistidinoprotein-hexose phosphotransferase [K08485]
A0259_19770: transcriptional regulator [K02806; EC 2.7.1.-]
